A KEGG organism pathway
Organism: Vigna unguiculata (cowpea) (Eukaryotes > Plants > Eudicots > Pea family)
Derived from the reference map by orthology, which does not show that the pathway is active here.

Reaction sequence 1
1. Naringenin => Dihydrokaempferol. Naringenin + 2-Oxoglutarate + Oxygen <=> Dihydrokaempferol + Succinate + CO2 (R02444, EC 1.14.11.9). Catalysed by naringenin 3-dioxygenase: F3H (114179503).
2. Dihydrokaempferol => cis-3,4-Leucopelargonidin. cis-3,4-Leucopelargonidin + NADP+ <=> Dihydrokaempferol + NADPH + H+ (R03123, EC 1.1.1.219). Catalysed by bifunctional dihydroflavonol 4-reductase/flavanone 4-reductase: 114191920, 114193233, 114193234, 114193708.
3. cis-3,4-Leucopelargonidin => Pelargonidin. cis-3,4-Leucopelargonidin + 2-Oxoglutarate + Oxygen <=> Pelargonidin + Succinate + CO2 + 2 H2O (R04276, EC 1.14.20.4). Catalysed by anthocyanidin synthase: LDOX (114173327).

Reaction sequence 2
1. p-Coumaroyl-CoA => Isoliquiritigenin. p-Coumaroyl-CoA + 3 Malonyl-CoA + NADPH + H+ <=> Isoliquiritigenin + 4 CoA + 3 CO2 + NADP+ + H2O (R06568, EC 2.3.1.170). Catalysed by chalcone synthase: 114164804, 114168795, 114168796, 114169233, 114170449, 114173395, CHS (114173396), 114173397, 114173398, 114173399, 114173400, 114173536, 114175142, 114187056, 114187259, 114190241, 114195889; chalcone reductase: 114162156, 114163850, 114164472, 114185986, 114189600, 114193203, 114193329.
2. Isoliquiritigenin <=> Liquiritigenin (R06556, EC 5.5.1.6). Catalysed by chalcone isomerase: CHIL (114162209), 114189846, 114190515, 114192130.

Further reactions
* Naringenin => Eriodictyol. Naringenin + [Reduced NADPH---hemoprotein reductase] + Oxygen <=> Eriodictyol + [Oxidized NADPH---hemoprotein reductase] + H2O (R02442, EC 1.14.14.81, 1.14.14.82). Catalysed by flavonoid 3'-monooxygenase: TT7 (114164840); flavonoid 3',5'-hydroxylase: 114186854, 114187675.
* Luteolin => Tricetin. Luteolin + [Reduced NADPH---hemoprotein reductase] + Oxygen <=> Tricetin + [Oxidized NADPH---hemoprotein reductase] + H2O (R10260, EC 1.14.14.81). Catalysed by flavonoid 3',5'-hydroxylase: 114186854, 114187675.
* Eriodictyol => Taxifolin. Eriodictyol + 2-Oxoglutarate + Oxygen <=> Taxifolin + Succinate + CO2 (R03640, EC 1.14.11.9). Catalysed by naringenin 3-dioxygenase: F3H.
* Taxifolin => Quercetin. Taxifolin + 2-Oxoglutarate + Oxygen <=> Quercetin + Succinate + CO2 + H2O (R02160, EC 1.14.20.6). Catalysed by flavonol synthase: 114180972, FLS1 (114193841).
* Quercetin => Myricetin. Quercetin + [Reduced NADPH---hemoprotein reductase] + Oxygen <=> Myricetin + [Oxidized NADPH---hemoprotein reductase] + H2O (R10258, EC 1.14.14.81). Catalysed by flavonoid 3',5'-hydroxylase: 114186854, 114187675.
* Taxifolin => Leucocyanidin. Leucocyanidin + NADP+ <=> Taxifolin + NADPH + H+ (R03636, EC 1.1.1.219). Catalysed by bifunctional dihydroflavonol 4-reductase/flavanone 4-reductase: 114191920, 114193233, 114193234, 114193708.
* Leucocyanidin => Cyanidin. Cyanidin + Succinate + CO2 + 2 H2O <=> Leucocyanidin + 2-Oxoglutarate + Oxygen + H+ (R05036, EC 1.14.20.4). Catalysed by anthocyanidin synthase: LDOX.
* Cyanidin => (-)-Epicatechin. (-)-Epicatechin + 2 NADP+ <=> Cyanidin + 2 NADPH + H+ (R06542, EC 1.3.1.77). Catalysed by anthocyanidin reductase: 114176923, 114179528.
* Leucocyanidin => Taxifolin. Leucocyanidin + 2-Oxoglutarate + Oxygen <=> Taxifolin + Succinate + CO2 + H2O (R05723, EC 1.14.20.4). Catalysed by anthocyanidin synthase: LDOX.
* Taxifolin => Dihydromyricetin. Taxifolin + [Reduced NADPH---hemoprotein reductase] + Oxygen <=> Dihydromyricetin + [Oxidized NADPH---hemoprotein reductase] + H2O (R03639, EC 1.14.14.81). Catalysed by flavonoid 3',5'-hydroxylase: 114186854, 114187675.
* Dihydromyricetin => Leucodelphinidin. Leucodelphinidin + NADP+ <=> Dihydromyricetin + NADPH + H+ (R05038, EC 1.1.1.219). Catalysed by bifunctional dihydroflavonol 4-reductase/flavanone 4-reductase: 114191920, 114193233, 114193234, 114193708.
* Leucodelphinidin => Delphinidin. Delphinidin + Succinate + CO2 + 2 H2O <=> Leucodelphinidin + 2-Oxoglutarate + Oxygen + H+ (R05037, EC 1.14.20.4). Catalysed by anthocyanidin synthase: LDOX.
* Delphinidin => (-)-Epigallocatechin. (-)-Epigallocatechin + 2 NADP+ <=> Delphinidin + 2 NADPH + H+ (R06543, EC 1.3.1.77). Catalysed by anthocyanidin reductase: 114176923, 114179528.
* Leucodelphinidin => (+)-Gallocatechin. Leucodelphinidin + NADPH + H+ <=> (+)-Gallocatechin + NADP+ + H2O (R06533, EC 1.17.1.3). Catalysed by leucoanthocyanidin reductase: 114190745.
* Dihydromyricetin => Myricetin. Dihydromyricetin + 2-Oxoglutarate + Oxygen <=> Myricetin + Succinate + CO2 + H2O (R06539, EC 1.14.20.6). Catalysed by flavonol synthase: 114180972, FLS1.
* Leucocyanidin => (+)-Catechin. Leucocyanidin + NADPH + H+ <=> (+)-Catechin + NADP+ + H2O (R06532, EC 1.17.1.3). Catalysed by leucoanthocyanidin reductase: 114190745.
* Eriodictyol => Luteoforol. Luteoforol + NADP+ <=> Eriodictyol + NADPH + H+ (R04901, EC 1.1.1.234). Catalysed by bifunctional dihydroflavonol 4-reductase/flavanone 4-reductase: 114191920, 114193233, 114193234, 114193708.
* Eriodictyol => Pentahydroxyflavanone. Eriodictyol + [Reduced NADPH---hemoprotein reductase] + Oxygen <=> Pentahydroxyflavanone + [Oxidized NADPH---hemoprotein reductase] + H2O (R04902, EC 1.14.14.81). Catalysed by flavonoid 3',5'-hydroxylase: 114186854, 114187675.
* Pentahydroxyflavanone => Dihydromyricetin. Pentahydroxyflavanone + 2-Oxoglutarate + Oxygen <=> Dihydromyricetin + Succinate + CO2 (R05039, EC 1.14.11.9). Catalysed by naringenin 3-dioxygenase: F3H.
* Eriodictyol => Luteolin. Eriodictyol + [Reduced NADPH---hemoprotein reductase] + Oxygen <=> Luteolin + [Oxidized NADPH---hemoprotein reductase] + 2 H2O (R12279, EC 1.14.19.76). Catalysed by flavone synthase II: 114169631.
* Apigenin => Luteolin. Apigenin + [Reduced NADPH---hemoprotein reductase] + Oxygen <=> Luteolin + [Oxidized NADPH---hemoprotein reductase] + H2O (R06537, EC 1.14.14.81, 1.14.14.82). Catalysed by flavonoid 3'-monooxygenase: TT7; flavonoid 3',5'-hydroxylase: 114186854, 114187675.
* Naringenin => Apiforol. Naringenin + NADPH + H+ <=> Apiforol + NADP+ (R06610, EC 1.1.1.234). Catalysed by bifunctional dihydroflavonol 4-reductase/flavanone 4-reductase: 114191920, 114193233, 114193234, 114193708.
* Naringenin => Apigenin. Naringenin + [Reduced NADPH---hemoprotein reductase] + Oxygen <=> Apigenin + [Oxidized NADPH---hemoprotein reductase] + 2 H2O (R12278, EC 1.14.19.76). Catalysed by flavone synthase II: 114169631.
* Dihydrokaempferol => Taxifolin. Dihydrokaempferol + [Reduced NADPH---hemoprotein reductase] + Oxygen <=> Taxifolin + [Oxidized NADPH---hemoprotein reductase] + H2O (R03124, EC 1.14.14.81, 1.14.14.82). Catalysed by flavonoid 3'-monooxygenase: TT7; flavonoid 3',5'-hydroxylase: 114186854, 114187675.
* Dihydrokaempferol => Kaempferol. Dihydrokaempferol + 2-Oxoglutarate + Oxygen <=> Kaempferol + Succinate + CO2 + H2O (R03126, EC 1.14.20.6). Catalysed by flavonol synthase: 114180972, FLS1.
* Kaempferol => Quercetin. Kaempferol + [Reduced NADPH---hemoprotein reductase] + Oxygen <=> Quercetin + [Oxidized NADPH---hemoprotein reductase] + H2O (R06538, EC 1.14.14.81, 1.14.14.82). Catalysed by flavonoid 3'-monooxygenase: TT7; flavonoid 3',5'-hydroxylase: 114186854, 114187675.
* cis-3,4-Leucopelargonidin => Dihydrokaempferol. cis-3,4-Leucopelargonidin + 2-Oxoglutarate + Oxygen <=> Dihydrokaempferol + Succinate + CO2 + H2O (R06540, EC 1.14.20.4). Catalysed by anthocyanidin synthase: LDOX.
* cis-3,4-Leucopelargonidin => Afzelechin. cis-3,4-Leucopelargonidin + NADPH + H+ <=> Afzelechin + NADP+ + H2O (R06615, EC 1.17.1.3). Catalysed by leucoanthocyanidin reductase: 114190745.
* Pelargonidin => (-)-Epiafzelechin. (-)-Epiafzelechin + 2 NADP+ <=> Pelargonidin + 2 NADPH + H+ (R06541, EC 1.3.1.77). Catalysed by anthocyanidin reductase: 114176923, 114179528.
* p-Coumaroyl-CoA => Naringenin chalcone. p-Coumaroyl-CoA + 3 Malonyl-CoA <=> Naringenin chalcone + 4 CoA + 3 CO2 (R01613, EC 2.3.1.74). Catalysed by chalcone synthase: 114164804, 114168795, 114168796, 114169233, 114170449, 114173395, CHS, 114173397, 114173398, 114173399, 114173400, 114173536, 114175142, 114187056, 114187259, 114190241, 114195889.
* Naringenin chalcone => Naringenin. Naringenin <=> Naringenin chalcone (R02446, EC 5.5.1.6). Catalysed by chalcone isomerase: CHIL, 114189846, 114190515, 114192130.
* p-Coumaroyl-CoA => 4-Coumaroylshikimate. p-Coumaroyl-CoA + Shikimate <=> CoA + 4-Coumaroylshikimate (R02416, EC 2.3.1.133). Catalysed by shikimate O-hydroxycinnamoyltransferase: 114163969, 114165158, 114165189, 114165191, 114167094, 114176021, 114177503, 114178886, 114178887, 114179972, 114181075, GLC (114181608), 114184832, 114185566, 114185954, 114186815, 114186979, 114187064, 114187412, 114187506, 114187552, 114187600, 114187617, 114187628, 114187632, 114188972, 114188979.
* 4-Coumaroylshikimate => 5-O-Caffeoylshikimic acid. 4-Coumaroylshikimate + [Reduced NADPH---hemoprotein reductase] + Oxygen <=> 5-O-Caffeoylshikimic acid + [Oxidized NADPH---hemoprotein reductase] + H2O (R06582, EC 1.14.14.96). Catalysed by 5-O-(4-coumaroyl)-D-quinate 3'-monooxygenase: CYP98A3 (114186352).
* 5-O-Caffeoylshikimic acid => Caffeoyl-CoA. 5-O-Caffeoylshikimic acid + CoA <=> Caffeoyl-CoA + Shikimate (R07433, EC 2.3.1.133). Catalysed by shikimate O-hydroxycinnamoyltransferase: 114163969, 114165158, 114165189, 114165191, 114167094, 114176021, 114177503, 114178886, 114178887, 114179972, 114181075, GLC, 114184832, 114185566, 114185954, 114186815, 114186979, 114187064, 114187412, 114187506, 114187552, 114187600, 114187617, 114187628, 114187632, 114188972, 114188979.
* Caffeoyl-CoA => Feruloyl-CoA. S-Adenosyl-L-methionine + Caffeoyl-CoA <=> S-Adenosyl-L-homocysteine + Feruloyl-CoA (R01942, EC 2.1.1.104). Catalysed by caffeoyl-CoA O-methyltransferase: 114173033, 114174890, 114175063, 114176528, 114176655, 114176743, 114177780, 114179485, 114179722.
* Feruloyl-CoA => Homoeriodictyol chalcone. Feruloyl-CoA + 3 Malonyl-CoA <=> Homoeriodictyol chalcone + 4 CoA + 3 CO2 (R07989, EC 2.3.1.74). Catalysed by chalcone synthase: 114164804, 114168795, 114168796, 114169233, 114170449, 114173395, CHS, 114173397, 114173398, 114173399, 114173400, 114173536, 114175142, 114187056, 114187259, 114190241, 114195889.
* Caffeoyl-CoA => Eriodictyol chalcone. Caffeoyl-CoA + 3 Malonyl-CoA <=> Eriodictyol chalcone + 4 CoA + 3 CO2 (R07988, EC 2.3.1.74). Catalysed by chalcone synthase: 114164804, 114168795, 114168796, 114169233, 114170449, 114173395, CHS, 114173397, 114173398, 114173399, 114173400, 114173536, 114175142, 114187056, 114187259, 114190241, 114195889.
* p-Coumaroyl-CoA => p-Coumaroyl quinic acid. p-Coumaroyl-CoA + Quinate <=> CoA + p-Coumaroyl quinic acid (R07432, EC 2.3.1.133). Catalysed by shikimate O-hydroxycinnamoyltransferase: 114163969, 114165158, 114165189, 114165191, 114167094, 114176021, 114177503, 114178886, 114178887, 114179972, 114181075, GLC, 114184832, 114185566, 114185954, 114186815, 114186979, 114187064, 114187412, 114187506, 114187552, 114187600, 114187617, 114187628, 114187632, 114188972, 114188979.
* p-Coumaroyl quinic acid => Chlorogenate. p-Coumaroyl quinic acid + [Reduced NADPH---hemoprotein reductase] + Oxygen <=> Chlorogenate + [Oxidized NADPH---hemoprotein reductase] + H2O (R04342, EC 1.14.14.96). Catalysed by 5-O-(4-coumaroyl)-D-quinate 3'-monooxygenase: CYP98A3.
* Chlorogenate => Caffeoyl-CoA. Caffeoyl-CoA + Quinate <=> CoA + Chlorogenate (R01945, EC 2.3.1.133). Catalysed by shikimate O-hydroxycinnamoyltransferase: 114163969, 114165158, 114165189, 114165191, 114167094, 114176021, 114177503, 114178886, 114178887, 114179972, 114181075, GLC, 114184832, 114185566, 114185954, 114186815, 114186979, 114187064, 114187412, 114187506, 114187552, 114187600, 114187617, 114187628, 114187632, 114188972, 114188979.
* Dihydro-4-coumaroyl-CoA => Phloretin. Dihydro-4-coumaroyl-CoA + 3 Malonyl-CoA <=> Phloretin + 4 CoA + 3 CO2 (R12117, EC 2.3.1.74). Catalysed by chalcone synthase: 114164804, 114168795, 114168796, 114169233, 114170449, 114173395, CHS, 114173397, 114173398, 114173399, 114173400, 114173536, 114175142, 114187056, 114187259, 114190241, 114195889.
* Phloretin => Phlorizin. UDP-glucose + Phloretin <=> UDP + Phlorizin (R12088, EC 2.4.1.357). Catalysed by phlorizin synthase: 114186917, 114186935, 114186948.
* Butein <=> Butin (R07995, EC 5.5.1.6). Catalysed by chalcone isomerase: CHIL, 114189846, 114190515, 114192130.
* Butin => Fustin. Butin + 2-Oxoglutarate + Oxygen <=> Fustin + Succinate + CO2 (R07997, EC 1.14.11.9). Catalysed by naringenin 3-dioxygenase: F3H.
* Fustin => Fisetinidol-4beta-ol. Fisetinidol-4beta-ol + NADP+ <=> Fustin + NADPH + H+ (R07999, EC 1.1.1.219). Catalysed by bifunctional dihydroflavonol 4-reductase/flavanone 4-reductase: 114191920, 114193233, 114193234, 114193708.
* Liquiritigenin => Garbanzol. Liquiritigenin + 2-Oxoglutarate + Oxygen <=> Garbanzol + Succinate + CO2 (R07996, EC 1.14.11.9). Catalysed by naringenin 3-dioxygenase: F3H.
* Garbanzol => 5-Deoxyleucopelargonidin. 5-Deoxyleucopelargonidin + NADP+ <=> Garbanzol + NADPH + H+ (R07998, EC 1.1.1.219). Catalysed by bifunctional dihydroflavonol 4-reductase/flavanone 4-reductase: 114191920, 114193233, 114193234, 114193708.
* Garbanzol => Fustin. Garbanzol + [Reduced NADPH---hemoprotein reductase] + Oxygen <=> Fustin + [Oxidized NADPH---hemoprotein reductase] + H2O (R08032, EC 1.14.14.82). Catalysed by flavonoid 3'-monooxygenase: TT7.
* Liquiritigenin => Butin. Liquiritigenin + [Reduced NADPH---hemoprotein reductase] + Oxygen <=> Butin + [Oxidized NADPH---hemoprotein reductase] + H2O (R08002, EC 1.14.14.82). Catalysed by flavonoid 3'-monooxygenase: TT7.
* Liquiritigenin => 7,4'-Dihydroxyflavone. Liquiritigenin + [Reduced NADPH---hemoprotein reductase] + Oxygen <=> 7,4'-Dihydroxyflavone + [Oxidized NADPH---hemoprotein reductase] + 2 H2O (R12277, EC 1.14.19.76). Catalysed by flavone synthase II: 114169631.
* Cinnamoyl-CoA => Pinocembrin chalcone. Cinnamoyl-CoA + 3 Malonyl-CoA <=> Pinocembrin chalcone + 4 CoA + 3 CO2 (R07987, EC 2.3.1.74). Catalysed by chalcone synthase: 114164804, 114168795, 114168796, 114169233, 114170449, 114173395, CHS, 114173397, 114173398, 114173399, 114173400, 114173536, 114175142, 114187056, 114187259, 114190241, 114195889.
* Pinocembrin chalcone <=> Pinocembrin (R07990, EC 5.5.1.6). Catalysed by chalcone isomerase: CHIL, 114189846, 114190515, 114192130.
* Pinocembrin => Pinobanksin. Pinocembrin + 2-Oxoglutarate + Oxygen <=> Pinobanksin + Succinate + CO2 (R07993, EC 1.14.11.9). Catalysed by naringenin 3-dioxygenase: F3H.
* Pinobanksin => Galangin. Pinobanksin + 2-Oxoglutarate + Oxygen <=> Galangin + Succinate + CO2 + H2O (R08082, EC 1.14.20.6). Catalysed by flavonol synthase: 114180972, FLS1.
* Cinnamoyl-CoA => p-Coumaroyl-CoA. Cinnamoyl-CoA + [Reduced NADPH---hemoprotein reductase] + Oxygen <=> p-Coumaroyl-CoA + [Oxidized NADPH---hemoprotein reductase] + H2O (R08815, EC 1.14.14.91). Catalysed by trans-cinnamate 4-monooxygenase: 114187493, 114189889, 114193905.

Compounds on the reference map, across all species
p-Coumaroyl-CoA; Caffeoyl-CoA; Quercetin; Feruloyl-CoA; Naringenin; Cinnamoyl-CoA; Phloretin; Chlorogenate; Dihydrokaempferol; Fustin; Vitexin; Apigenin; Luteolin; Phlorizin; Taxifolin; Hesperetin; Dihydromyricetin; 4-Coumaroylshikimate; cis-3,4-Leucopelargonidin; Isosakuranetin; Eriodictyol; Kaempferol; Pelargonidin; Cyanidin; Leucocyanidin; Luteoforol; Delphinidin; Leucodelphinidin; Pentahydroxyflavanone; Naringenin chalcone; (+)-Catechin; Butein; Isoliquiritigenin; Naringenin 7-O-beta-D-glucoside; Afzelechin; Butin; (-)-Epicatechin; Fisetinidol-4beta-ol; Garbanzol; Homoeriodictyol; Liquiritigenin; Naringin; Neohesperidin; Pinobanksin; Pinocembrin; Sakuranetin; Chrysin; Galangin; Myricetin; Tricetin; 5-O-Caffeoylshikimic acid; 7,4'-Dihydroxyflavone; Apiforol; (+)-Gallocatechin; (-)-Epiafzelechin; (-)-Epigallocatechin; p-Coumaroyl quinic acid; Eriodictyol chalcone; Pinocembrin chalcone; Homoeriodictyol chalcone; Phlorizin chalcone; 2',4,4',6'-Tetrahydroxychalcone 4'-O-glucoside; 2',3,4,4',6'-Peptahydroxychalcone 4'-O-glucoside; Aureusidin 6-O-glucoside; Bracteatin 6-O-glucoside; 5-Deoxyleucopelargonidin; Desmethylxanthohumol; Xanthohumol; Pinobanksin 3-O-acetate; Pinostrobin; Hesperetin 7-O-glucoside; 8-C-Glucosylnaringenin; Dihydro-4-coumaroyl-CoA; 4-O-Methylxanthohumol

This pathway is Flavonoid biosynthesis - Vigna unguiculata (cowpea).
KEGG pathway vun00941
Class: Metabolism > Biosynthesis of other secondary metabolites

Flavonoids are a major class of plant secondary metabolites that serves a multitude of functions including pigments and antioxidant activity. Flavonoids are synthesized from phenylpropanoid derivatives by condensation with malonyl-CoA. For example, condensation of p-coumaroyl-CoA (C6-C3) with three malonyl-CoA (C3) molecules results in naringenin chalcone with a diphenylpropane (C6-C3-C6) unit, which is converted to naringenin with the flavone (2-phenylchromen-4-one) backbone by conjugate ring closure. These and further modifications yield a variety of structural forms including chalcones, flavanones, dihyroflavonols, and flavans, anthocyanins, flavones and flavonols, and isoflavonoids.

Modules complete in this genome
* Flavanone biosynthesis, phenylalanine => naringenin (M00137)
* Flavonoid biosynthesis, naringenin => pelargonidin (M00138)
* Flavanone biosynthesis, p-coumaroyl-CoA => liquiritigenin (M00940)

Related pathways
* Phenylpropanoid biosynthesis; Anthocyanin biosynthesis; Isoflavonoid biosynthesis; Flavone and flavonol biosynthesis
